MapMan bin: Coenzyme metabolism > FMN/FAD biosynthesis > FAD pyrophosphatase
Species: Carica papaya
Database: MapMan bin assignment (PLAZA 5.0)
Identifier: 7.10.12
Parent bin: Coenzyme metabolism > FMN/FAD biosynthesis

Genes assigned to this bin (1):
- Cpa.g.sc85.50
